A KEGG organism pathway
Organism: Capra hircus (goat) (Eukaryotes > Animals > Mammals > Artiodactyla)
Projected from a reference pathway through KEGG orthologs, so not all of it need apply to this organism.

[Interactions and regulation (reference wiring, genes placed by orthology)]
- NGF activates NTRK1 and NGFR by binding.
- NTRK1 activates KIDINS220, SH2B2, SH2B3/SH2B1, SHC1 group (SHC1, SHC2, SHC3, SHC4) and IRS1 by phosphorylation.
- NTRK1 activates FRS2 and PLCG1/PLCG2.
- NTRK1 binds GRB2, ABL1 and MATK.
- FRS2 binds CRK/CRKL.
- CRK/CRKL binds RAPGEF1.
- RAPGEF1 activates RAP1A/RAP1B.
- RAP1A/RAP1B activates BRAF.
- BRAF activates MAP2K1/MAP2K2.
- MAP2K1/MAP2K2 activates MAPK1/MAPK3 by phosphorylation.
- MAPK1/MAPK3 activates RPS6KA2 group (RPS6KA2, RPS6KA3, RPS6KA1, RPS6KA6, 102179926 [RPS6KA]) and RPS6KA5 by phosphorylation.
- MAPK1/MAPK3 inhibits HRAS/KRAS/NRAS by phosphorylation.
- HRAS/KRAS/NRAS activates RAF1/BRAF and PIK3R2 group (PIK3R2, PIK3R3, PIK3R1, PIK3CA, PIK3CD, PIK3CB).
- HRAS/KRAS/NRAS indirectly activates MAP3K3.
- HRAS/KRAS/NRAS indirectly activates MAPK13 group (MAPK13, MAPK12, MAPK11, MAPK14) by phosphorylation.
- MAP3K3 activates MAP2K5 by phosphorylation.
- MAP2K5 activates MAPK7 by phosphorylation.
- MAPK7 activates RPS6KA2 group by phosphorylation.
- RPS6KA2 group activates ATF4 by phosphorylation.
- RPS6KA2 group inhibits HRAS/KRAS/NRAS by phosphorylation.
- ATF4 induces expression of BCL2.
- RAF1/BRAF activates MAP2K1/MAP2K2 by phosphorylation.
- MAPK13 group activates MAPKAPK2 by phosphorylation.
- MAPKAPK2 activates ATF4.
- PIK3R2 group activates AKT1/AKT3/AKT2 and PDPK1 via Phosphatidylinositol-3,4,5-trisphosphate.
- PDPK1 activates AKT1/AKT3/AKT2.
- AKT1/AKT3/AKT2 indirectly phosphorylates NFKBIB/NFKBIA/NFKBIE.
- AKT1/AKT3/AKT2 inhibits FOXO3, BAD and GSK3B by phosphorylation.
- FOXO3 induces expression of FASLG.
- NFKBIB/NFKBIA/NFKBIE dissociates from NFKB1/RELA.
- RPS6KA5 activates ATF4 by phosphorylation.
- KIDINS220 binds CRK/CRKL.
- SH2B3/SH2B1 binds GRB2.
- GRB2 binds SOS2/SOS1 and PTPN11/102169118 [PTPN11].
- PTPN11/102169118 [PTPN11] binds PIK3R2 group.
- SOS2/SOS1 activates HRAS/KRAS/NRAS.
- SH2B2 binds GRB2.
- IRS1 activates PIK3R2 group.
- SHC1 group binds GAB1 and GRB2.
- GAB1 binds PIK3R2 group.
- PLCG1/PLCG2 activates PRKCD via Diacylglycerol.
- PLCG1/PLCG2 activates CALM3 group (CALM3, CALML4, CALM2, CALM1, CALML6, 102175311 [CALM], 106502751 [CALM]) via Calcium cation.
- CALM3 group activates CAMK2D group (CAMK2D, CAMK2B, CAMK2A, CAMK2G, CAMK4).
- CAMK2D group indirectly activates ATF4.
- PRKCD activates MAP2K1/MAP2K2.
- NGFR binds ARHGDIA/ARHGDIG/ARHGDIB, PRDM4, MAGED1, TRAF6, ZNF274, RIPK2, IRAK1 group (IRAK1, IRAK2, IRAK3, IRAK4) and SORT1.
- NGFR inhibits RHOA.
- NGFR activates CDC42, RAC1 and BEX3/102183480 [BEX3].
- NGFR inhibits PIK3R2 group via N-Acylsphingosine.
- ARHGDIA/ARHGDIG/ARHGDIB activates RHOA.
- TRAF6 ubiquitinates ZNF274.
- TRAF6 activates MAPK8/MAPK9/MAPK10.
- MAPK8/MAPK9/MAPK10 activates JUN and TP53.
- TP53 activates BAX.
- BEX3/102183480 [BEX3] binds YWHAE.
- RAC1 activates MAP3K1 and MAP3K5.
- MAP3K5 activates MAP2K7.
- MAP2K7 activates MAPK8/MAPK9/MAPK10.
- MAP3K1 activates MAP2K7.
- CDC42 activates MAP3K1 and MAP3K5.
- BDNF activates NTRK2 and NGFR by binding.
- NTRK2 activates SH2B2, SH2B3/SH2B1, SHC1 group and IRS1 by phosphorylation.
- NTRK2 binds GRB2, ABL1 and MATK.
- NTRK2 activates PLCG1/PLCG2.
- NTF4 activates NTRK2 and NGFR by binding.
- NTF3 activates NTRK1, NTRK2, NTRK3 and NGFR by binding.
- NTRK3 activates SH2B2, SH2B3/SH2B1, SHC1 group and IRS1 by phosphorylation.
- NTRK3 binds GRB2, ABL1 and MATK.
- NTRK3 activates PLCG1/PLCG2.
- TP73 inhibits TP53.
- The complex of IRAK1 group + TRAF6 indirectly activates IKBKB.
- IKBKB phosphorylates NFKBIB/NFKBIA/NFKBIE.

[Genes]
- PIK3CA (102168391): phosphatidylinositol 4,5-bisphosphate 3-kinase catalytic subunit alpha isoform [K00922; EC 2.7.1.153]
- PIK3CD (102177551): phosphatidylinositol 4,5-bisphosphate 3-kinase catalytic subunit delta isoform isoform X1 [K00922; EC 2.7.1.153]
- PIK3CB (102185042): phosphatidylinositol 4,5-bisphosphate 3-kinase catalytic subunit beta isoform [K00922; EC 2.7.1.153]
- PLCG1 (102181878): 1-phosphatidylinositol 4,5-bisphosphate phosphodiesterase gamma-1 isoform X1 [K01116; EC 3.1.4.11]
- BAD (102189930): bcl2-associated agonist of cell death [K02158]
- BAX (100846984): apoptosis regulator BAX isoform X3 [K02159]
- BCL2 (100861254): apoptosis regulator Bcl-2 [K02161]
- CALM3 (102169697): calmodulin [K02183]
- CALML4 (102171428): calmodulin-like protein 4 isoform X1 [K02183]
- CALM2 (102172164): calmodulin isoform X1 [K02183]
- 102175311: calmodulin [K02183]
- CALM1 (102185007): calmodulin [K02183]
- CALML6 (102187248): LOW QUALITY PROTEIN: calmodulin-like protein 6 [K02183]
- 106502751: calmodulin-like protein 3 [K02183]
- NFKB1 (102175660): nuclear factor NF-kappa-B p105 subunit isoform X1 [K02580]
- NFKBIB (102181421): NF-kappa-B inhibitor beta isoform X1 [K02581]
- NGF (100862660): beta-nerve growth factor precursor [K02582]
- NGFR (102190168): tumor necrosis factor receptor superfamily member 16 [K02583]
- PIK3R2 (102170135): phosphatidylinositol 3-kinase regulatory subunit beta isoform X1 [K02649]
- PIK3R3 (102179343): phosphatidylinositol 3-kinase regulatory subunit gamma [K02649]
- PIK3R1 (102188710): phosphatidylinositol 3-kinase regulatory subunit alpha isoform X1 [K02649]
- HRAS (102186668): GTPase HRas isoform X1 [K02833]
- GSK3B (102176363): glycogen synthase kinase-3 beta isoform X1 [K03083; EC 2.7.11.26]
- SOS2 (102184154): son of sevenless homolog 2 [K03099]
- SOS1 (102185660): son of sevenless homolog 1 isoform X1 [K03099]
- TRAF6 (102172830): TNF receptor-associated factor 6 isoform X1 [K03175; EC 2.3.2.27]
- NTRK1 (102172584): high affinity nerve growth factor receptor isoform X1 [K03176; EC 2.7.10.1]
- RAP1A (102176930): ras-related protein Rap-1A [K04353]
- BDNF (102180782): brain-derived neurotrophic factor isoform X1 [K04355]
- NTF3 (102178804): neurotrophin-3 [K04356]
- NTRK2 (102180223): BDNF/NT-3 growth factors receptor isoform X1 [K04360; EC 2.7.10.1]
- GRB2 (102170356): growth factor receptor-bound protein 2 [K04364]
- BRAF (102174360): serine/threonine-protein kinase B-raf isoform X1 [K04365; EC 2.7.11.1]
- RAF1 (108638619): RAF proto-oncogene serine/threonine-protein kinase [K04366; EC 2.7.11.1]
- MAP2K1 (102190520): dual specificity mitogen-activated protein kinase kinase 1 isoform X4 [K04368; EC 2.7.12.2]
- MAP2K2 (102175285): dual specificity mitogen-activated protein kinase kinase 2 [K04369; EC 2.7.12.2]
- MAPK1 (102186040): mitogen-activated protein kinase 1 [K04371; EC 2.7.11.24]
- MAPK3 (102188824): mitogen-activated protein kinase 3 [K04371; EC 2.7.11.24]
- RPS6KA2 (102174475): ribosomal protein S6 kinase alpha-2 isoform X1 [K04373; EC 2.7.11.1]
- 102179926: ribosomal protein S6 kinase alpha-6 [K04373; EC 2.7.11.1]
- RPS6KA3 (102184607): ribosomal protein S6 kinase alpha-3 isoform X3 [K04373; EC 2.7.11.1]
- RPS6KA1 (102191283): ribosomal protein S6 kinase alpha-1 isoform X1 [K04373; EC 2.7.11.1]
- RPS6KA6 (108634353): ribosomal protein S6 kinase alpha-6 [K04373; EC 2.7.11.1]
- ATF4 (102185072): cyclic AMP-dependent transcription factor ATF-4 [K04374]
- FASLG (102178753): tumor necrosis factor ligand superfamily member 6 [K04389]
- RAC1 (102173438): ras-related C3 botulinum toxin substrate 1 isoform X1 [K04392]
- CDC42 (102188638): cell division control protein 42 homolog isoform X1 [K04393]
- MAP3K1 (102187530): mitogen-activated protein kinase kinase kinase 1 isoform X2 [K04416; EC 2.7.11.25]
- MAP3K3 (102173036): mitogen-activated protein kinase kinase kinase 3 isoform X1 [K04421; EC 2.7.11.25]
- MAP3K5 (102172156): mitogen-activated protein kinase kinase kinase 5 [K04426; EC 2.7.11.25]
- MAP2K7 (102173178): dual specificity mitogen-activated protein kinase kinase 7 isoform X1 [K04431; EC 2.7.12.2]
- CRK (102174330): adapter molecule crk isoform X1 [K04438]
- CRKL (102175206): crk-like protein [K04438]
- MAPK8 (100861087): mitogen-activated protein kinase 8 isoform X1 [K04440; EC 2.7.11.24]
- MAPK9 (102170408): mitogen-activated protein kinase 9 isoform X1 [K04440; EC 2.7.11.24]
- MAPK10 (102182774): mitogen-activated protein kinase 10 isoform X1 [K04440; EC 2.7.11.24]
- MAPK13 (100860996): mitogen-activated protein kinase 13 [K04441; EC 2.7.11.24]
- MAPK12 (102180926): mitogen-activated protein kinase 12 isoform X1 [K04441; EC 2.7.11.24]
- MAPK11 (102184510): mitogen-activated protein kinase 11 isoform X1 [K04441; EC 2.7.11.24]
- MAPK14 (102189174): mitogen-activated protein kinase 14 isoform X1 [K04441; EC 2.7.11.24]
- MAPKAPK2 (102184079): MAP kinase-activated protein kinase 2 [K04443; EC 2.7.11.1]
- RPS6KA5 (102191054): ribosomal protein S6 kinase alpha-5 isoform X1 [K04445; EC 2.7.11.1]
- JUN (102185423): transcription factor AP-1 [K04448]
- TP53 (102169621): cellular tumor antigen p53 [K04451]
- AKT1 (100860904): RAC-alpha serine/threonine-protein kinase [K04456; EC 2.7.11.1]
- AKT3 (102174051): RAC-gamma serine/threonine-protein kinase isoform X1 [K04456; EC 2.7.11.1]
- AKT2 (102187521): RAC-beta serine/threonine-protein kinase [K04456; EC 2.7.11.1]
- MAP2K5 (102170427): dual specificity mitogen-activated protein kinase kinase 5 isoform X1 [K04463; EC 2.7.12.2]
- MAPK7 (102180534): mitogen-activated protein kinase 7 isoform X1 [K04464; EC 2.7.11.24]
- PSEN1 (102182879): presenilin-1 isoform X1 [K04505; EC 3.4.23.-]
- RHOA (102181169): transforming protein RhoA [K04513]
- CAMK2D (102175934): calcium/calmodulin-dependent protein kinase type II subunit delta isoform X1 [K04515; EC 2.7.11.17]
- CAMK2B (102176762): calcium/calmodulin-dependent protein kinase type II subunit beta isoform X1 [K04515; EC 2.7.11.17]
- CAMK2A (102185084): calcium/calmodulin-dependent protein kinase type II subunit alpha isoform X1 [K04515; EC 2.7.11.17]
- CAMK2G (102185715): calcium/calmodulin-dependent protein kinase type II subunit gamma isoform X1 [K04515; EC 2.7.11.17]
- PSEN2 (102190980): presenilin-2 isoform X1 [K04522; EC 3.4.23.-]
- IRAK1 (102177432): interleukin-1 receptor-associated kinase 1 [K04730; EC 2.7.11.1]
- IRAK2 (102180544): interleukin-1 receptor-associated kinase-like 2 isoform X2 [K04731; EC 2.7.11.1]
- IRAK3 (102178333): interleukin-1 receptor-associated kinase 3 [K04732; EC 2.7.11.1]
- IRAK4 (102171575): interleukin-1 receptor-associated kinase 4 [K04733; EC 2.7.11.1]
- NFKBIA (102169137): NF-kappa-B inhibitor alpha [K04734]
- RELA (102174096): transcription factor p65 [K04735]
- NTRK3 (102185689): NT-3 growth factor receptor isoform X1 [K05101; EC 2.7.10.1]
- PLCG2 (102180337): 1-phosphatidylinositol 4,5-bisphosphate phosphodiesterase gamma-2 [K05859; EC 3.1.4.11]
- CAMK4 (102187484): calcium/calmodulin-dependent protein kinase type IV isoform X1 [K05869; EC 2.7.11.17]
- NFKBIE (102181909): NF-kappa-B inhibitor epsilon isoform X1 [K05872]
- PRKCD (102171471): protein kinase C delta type isoform X1 [K06068; EC 2.7.11.13]
- PDPK1 (102184966): 3-phosphoinositide-dependent protein kinase 1 isoform X1 [K06276; EC 2.7.11.1]
- RAPGEF1 (102176334): rap guanine nucleotide exchange factor 1 isoform X1 [K06277]
- SHC1 (102170926): SHC-transforming protein 1 isoform X1 [K06279]
- ABL1 (102184349): tyrosine-protein kinase ABL1 isoform X1 [K06619; EC 2.7.10.2]
- YWHAE (102177369): 14-3-3 protein epsilon isoform X1 [K06630]
- SH2B2 (102185424): SH2B adapter protein 2 [K07193]
- IKBKB (102177406): inhibitor of nuclear factor kappa-B kinase subunit beta isoform X1 [K07209; EC 2.7.11.10]
- 102169118: tyrosine-protein phosphatase non-receptor type 11 [K07293; EC 3.1.3.48]
- PTPN11 (102177271): tyrosine-protein phosphatase non-receptor type 11 isoform X1 [K07293; EC 3.1.3.48]
- KRAS (102172519): GTPase KRas isoform X1 [K07827]
- NRAS (102187180): GTPase NRas [K07828]
- RAP1B (102174543): ras-related protein Rap-1b [K07836]
- RIPK2 (102169397): receptor-interacting serine/threonine-protein kinase 2 [K08846; EC 2.7.11.1]
- MATK (102173735): megakaryocyte-associated tyrosine-protein kinase isoform X1 [K08888; EC 2.7.10.2]
- FOXO3 (102188676): forkhead box protein O3 [K09408]
- GAB1 (102179970): GRB2-associated-binding protein 1 isoform X1 [K09593]
- TP73 (102184175): tumor protein p73 [K10148]
- SORT1 (102170013): sortilin [K12388]
- NTF4 (102181070): neurotrophin-4 [K12457]
- ZNF274 (102170630): neurotrophin receptor-interacting factor homolog isoform X1 [K12458]
- SH2B3 (102181888): SH2B adaptor protein 1/3 [K12459]
- SH2B1 (102188012): SH2B adaptor protein 1/3 [K12459]
- KIDINS220 (102189217): ankyrin repeat-rich membrane spanning protein [K12460]
- FRS2 (102170949): fibroblast growth factor receptor substrate 2 [K12461]
- ARHGDIA (102169329): Rho GDP-dissociation inhibitor [K12462]
- ARHGDIG (102169819): Rho GDP-dissociation inhibitor [K12462]
- ARHGDIB (108636040): Rho GDP-dissociation inhibitor [K12462]
- PRDM4 (102189012): PR domain zinc finger protein 4 [K12463; EC 2.1.1.-]
- MAGED1 (102184795): melanoma-associated antigen D1 [K12464]
- BEX3 (102171412): protein BEX3 [K12465]
- 102183480: protein BEX3 [K12465]
- IRS1 (102184858): insulin receptor substrate 1 [K16172]
- SHC2 (102169956): LOW QUALITY PROTEIN: SHC-transforming protein 2 [K17447]
- SHC3 (102189677): SHC-transforming protein 3 isoform X1 [K17448]
- SHC4 (102179773): SHC-transforming protein 4 isoform X1 [K17449]

This pathway is Neurotrophin signaling pathway - Capra hircus (goat).
KEGG pathway chx04722
Class: Organismal Systems > Nervous system

Neurotrophins are a family of trophic factors involved in differentiation and survival of neural cells. The neurotrophin family consists of nerve growth factor (NGF), brain derived neurotrophic factor (BDNF), neurotrophin 3 (NT-3), and neurotrophin 4 (NT-4). Neurotrophins exert their functions through engagement of Trk tyrosine kinase receptors or p75 neurotrophin receptor (p75NTR). Neurotrophin/Trk signaling is regulated by connecting a variety of intracellular signaling cascades, which include MAPK pathway, PI-3 kinase pathway, and PLC pathway, transmitting positive signals like enhanced survival and growth. On the other hand, p75NTR transmits both positive and nagative signals. These signals play an important role for neural development and additional higher-order activities such as learning and memory.
